Organism: Zosterops borbonicus. Proteins placed by automatic annotation (unreviewed entries).

Member: sulfite oxidase (EC 1.8.3.1). Genes: HGM15179_019498 (A0A8K1DB89)
  sulfite + O2 + H2O = sulfate + H2O2 [RHEA:24600]

Pathway: sulfur metabolism (energy metabolism) in Zosterops borbonicus.
